L-leucine biosynthesis in Geodermatophilus siccatus

Class: Amino-acid biosynthesis. Proteins placed by automatic annotation (unreviewed entries).

Sub-pathway: L-leucine from 3-methyl-2-oxobutanoate
Step 1 of 4: 2-isopropylmalate synthase (EC 2.3.3.13). Genes: leuA (SAMN05660642_02712, A0A1G9TZ74)
  3-methyl-2-oxobutanoate + acetyl-CoA + H2O = (2S)-2-isopropylmalate + CoA + H(+) [RHEA:21524]
Step 2 of 4: 3-isopropylmalate dehydratase (EC 4.2.1.33). Genes: leuD (SAMN05660642_00112, A0A1G9KQJ0), leuC (SAMN05660642_00113, A0A1G9KR38)
  (2R,3S)-3-isopropylmalate = (2S)-2-isopropylmalate [RHEA:32287]
Step 3 of 4: 3-isopropylmalate dehydrogenase (EC 1.1.1.85). Genes: leuB (SAMN05660642_00132, A0A1G9KSX2)
  (2R,3S)-3-isopropylmalate + NAD(+) = 4-methyl-2-oxopentanoate + CO2 + NADH [RHEA:32271]
Step 4 of 4: branched-chain-amino-acid transaminase (EC 2.6.1.42). Genes: SAMN05660642_00009 (A0A1G9KGI5)
  L-isoleucine + 2-oxoglutarate = (S)-3-methyl-2-oxopentanoate + L-glutamate [RHEA:24801]
  L-valine + 2-oxoglutarate = 3-methyl-2-oxobutanoate + L-glutamate [RHEA:24813]
  L-leucine + 2-oxoglutarate = 4-methyl-2-oxopentanoate + L-glutamate [RHEA:18321]
